A KEGG organism pathway
Organism: Rathayibacter tanaceti (Prokaryotes > Bacteria > Actinomycetota > Rathayibacter)
The steps and any description are KEGG's general ones. This genome's genes are matched to them by orthology.
Only part of this genome's gene assignments is listed here.

Reaction sequence 1
1) D-Galactose <=> alpha-D-Galactose (R10619, EC 5.1.3.3). Catalysed by aldose 1-epimerase: GSU10_11545.
2) alpha-D-Galactose => alpha-D-Galactose 1-phosphate. ATP + alpha-D-Galactose <=> ADP + alpha-D-Galactose 1-phosphate (R01092, EC 2.7.1.6). Catalysed by galactokinase: galK (GSU10_11560).
3) alpha-D-Galactose 1-phosphate + UDP-glucose <=> UDP-alpha-D-galactose + D-Glucose 1-phosphate. UDP-glucose + alpha-D-Galactose 1-phosphate <=> D-Glucose 1-phosphate + UDP-alpha-D-galactose (R00955, EC 2.7.7.12). Catalysed by UDPglucose--hexose-1-phosphate uridylyltransferase: galT (GSU10_11555).
4) UDP-alpha-D-galactose <=> UDP-glucose. UDP-glucose <=> UDP-alpha-D-galactose (R00291, EC 5.1.3.2). Catalysed by UDP-glucose 4-epimerase: galE (GSU10_10395).

Further reactions
D-Tagatose 6-phosphate <=> D-Tagatose 1,6-bisphosphate. D-Tagatose 6-phosphate + ATP <=> D-Tagatose 1,6-bisphosphate + ADP (R03236, EC 2.7.1.11). Catalysed by ATP-dependent phosphofructokinase / diphosphate-dependent phosphofructokinase: GSU10_12855.
D-Galactose <=> D-Tagatose (R13545, EC 5.3.1.4). Catalysed by L-arabinose isomerase: araA (GSU10_01895).
Lactose => alpha-D-Glucose + D-Galactose. Lactose + H2O <=> alpha-D-Glucose + D-Galactose (R01678, EC 3.2.1.23). Catalysed by beta-galactosidase: GSU10_02790.
alpha-D-Glucose <=> alpha-D-Glucose 6-phosphate. ATP + alpha-D-Glucose <=> ADP + alpha-D-Glucose 6-phosphate (R01786, EC 2.7.1.2). Catalysed by glucokinase: GSU10_06315.
Galactan => D-Galactose. Galactan + H2O <=> D-Galactose + Galactan (R01105, EC 3.2.1.23). Catalysed by beta-galactosidase: GSU10_02790; beta-galactosidase: GSU10_14580.
alpha-D-Galactosyl-(1->3)-1D-myo-inositol <=> D-Galactose + myo-Inositol. alpha-D-Galactosyl-(1->3)-1D-myo-inositol + H2O <=> myo-Inositol + D-Galactose (R01194, EC 3.2.1.22). Catalysed by alpha-galactosidase: GSU10_14830.
Raffinose => Sucrose. Raffinose + H2O <=> D-Galactose + Sucrose (R01103, EC 3.2.1.22). Catalysed by alpha-galactosidase: GSU10_14830.
Melibiose => D-Galactose + D-Glucose. Melibiose + H2O <=> D-Galactose + D-Glucose (R01101, EC 3.2.1.22). Catalysed by alpha-galactosidase: GSU10_14830.
Stachyose => D-Galactose + Raffinose. Stachyose + H2O <=> Raffinose + D-Galactose (R03634, EC 3.2.1.22). Catalysed by alpha-galactosidase: GSU10_14830.
D-Gal alpha 1->6D-Gal alpha 1->6D-Glucose => Melibiose + D-Galactose. D-Gal alpha 1->6D-Gal alpha 1->6D-Glucose + H2O <=> D-Galactose + Melibiose (R05549, EC 3.2.1.22). Catalysed by alpha-galactosidase: GSU10_14830.
D-Glucose 1-phosphate <=> UDP-glucose. UTP + D-Glucose 1-phosphate <=> Diphosphate + UDP-glucose (R00289, EC 2.7.7.9). Catalysed by UTP--glucose-1-phosphate uridylyltransferase: galU (GSU10_10905).
3-beta-D-Galactosyl-sn-glycerol <=> Glycerol + D-Galactose. 3-beta-D-Galactosyl-sn-glycerol + H2O <=> D-Galactose + Glycerol (R01104, EC 3.2.1.22). Catalysed by alpha-galactosidase: GSU10_14830.
Epimelibiose <=> D-Mannose + D-Galactose. Epimelibiose + H2O <=> D-Mannose + D-Galactose (R01329, EC 3.2.1.22). Catalysed by alpha-galactosidase: GSU10_14830.
Melibiitol <=> D-Sorbitol + D-Galactose. Melibiitol + H2O <=> D-Sorbitol + D-Galactose (R02926, EC 3.2.1.22). Catalysed by alpha-galactosidase: GSU10_14830.

Name of this pathway: Galactose metabolism - Rathayibacter tanaceti
KEGG pathway rte00052
Class: Metabolism > Carbohydrate metabolism

Modules complete in this genome
Galactose degradation, Leloir pathway, galactose => alpha-D-glucose-1P (M00632)
UDP-Gal biosynthesis, Gal => UDP-Gal (M00554)
